Organism: Paucidesulfovibrio gracilis DSM 16080. Proteins placed by automatic annotation (unreviewed entries).

Sub-pathway: (R,R)-butane-2,3-diol from pyruvate
Step 2 of 3: acetolactate decarboxylase (EC 4.1.1.5). Genes: SAMN02745704_02730 (A0A1T4Y400)
  (2S)-2-acetolactate + H(+) = (R)-acetoin + CO2 [RHEA:21580]

Pathway: (R,R)-butane-2,3-diol biosynthesis (polyol metabolism) in Paucidesulfovibrio gracilis DSM 16080.
